MapMan bin: Chromatin organisation > nucleosome remodeling > ETL1 chromatin remodeling complex > ATPase component Etl1
Species: Spirodela polyrhiza
Database: MapMan bin assignment (MapMan store resource 545)
Identifier: 12.4.6.1
Parent bin: Chromatin organisation > nucleosome remodeling > ETL1 chromatin remodeling complex

Genes assigned to this bin (1):
- spipo1g0050900
